Cadherin signaling - Paramormyrops kingsleyae (part 1 of 2)
KEGG pathway pki04519
Organism: Paramormyrops kingsleyae (Eukaryotes > Animals > Fishes > other Teleostei)
Derived from the reference map by orthology, which does not show that the pathway is active here.

Interactions and regulation (reference wiring, genes placed by orthology)
- The complex of wasf1 + 111858373 [ABI2] + brk1 + nckap1l/nckap1/111838179 [NCKAP1] + cyfip1 activates arpc5b group (arpc5b, arpc5l, arpc4l, arpc3, arpc1b, actr3b, actr3, arpc2, 111841075 [ARPC5], 111859012 [ARPC5], 111837493 [ARPC4], 111855110 [ARPC3], 111845476 [ARPC1A_B], 111845494 [ARPC1A_B], 111854098 [ARPC1A_B], 111856748 [ARPC1A_B], 111857197 [ACTR3], 111834218 [ACTR2], 111850806 [ACTR2], 111859516 [ACTR2]).
- arpc5b group activates actb2/111854072 [ACTB_G1].
- wnt16 group (wnt16, wnt2bb, wnt3, wnt3a, wnt5b, wnt5a, wnt6b, wnt7aa, wnt7b, wnt11f2, wnt11, wnt9b, wnt9a, 111858301 [WNT6], 111848911 [WNT8], 111848912 [WNT8], 111858288 [WNT10]) activates the complex of lrp5 group (lrp5, 111840837 [LRP5_6], 111845669 [LRP5_6], 111847012 [LRP5_6]) + fzd10 group (fzd10, fzd2, fzd8a, fzd5, fzd3, fzd7a, fzd1, fzd7b, fzd4, fzd6, 111841407 [FZD9_10], 111847885 [FZD9_10], 111840187 [FZD5_8], 111855364 [FZD3], 111852242 [FZD1_7]).
- cdh2 group (cdh2, cdh4, cdh5, cdh7a, cdh8, cdh11, cdh13, cdh15, cdh17, cdh20, cdh26.1, cdh23, cdh22, 111845935 [CDH2], 111832835 [CDH4], 111841736 [CDH4], 111846209 [CDH6], 111850878 [CDH6], 111837871 [CDH7], 111838736 [CDH10], 111846186 [CDH10], 111835305 [CDH11], 111839798 [CDH11], 111838702 [CDH12], 111846192 [CDH12], 111846184 [CDH20], 111832839 [CDH26], 111840553 [CDH26], 111857218 [CDH26], 111857237 [CDH26], 111832945 [CDH1]) dissociates from ctnnd1/111861056 [CTNND1] and ctnnb1/111840912 [CTNNB1].
- ctnnd1/111861056 [CTNND1] activates vav1 group (vav1, vav3a, vav3b, 111842692 [VAV], 111847476 [VAV], 111849363 [VAV]).
- ctnnd1/111861056 [CTNND1] inhibits rhoaa group (rhoaa, rhoab, 111839832 [RHOA], 111851074 [RHOA], 111857025 [RHOA], 111860004 [RHOA]).
- vav1 group activates cdc42/cdc42l/111834408 [CDC42] and rac1 group (rac1, rac2, rac3, rac3a, 111853849 [RAC1], 111853850 [RAC1], 111859727 [RAC2]).
- rhoaa group activates rock1/rock2a/111851538 [ROCK2].
- rock1/rock2a/111851538 [ROCK2] indirectly activates chuk group (chuk, ikbkb, ikbkg, 111855295 [IKBKG]).
- chuk group activates nfkbiaa/nfkbiab by phosphorylation.
- nfkbiaa/nfkbiab dissociates from the complex of nfkb1/111853948 [NFKB1] + 111851986 [RELA]/111855422 [RELA].
- ctnnb1/111840912 [CTNNB1] indirectly activates ctnnb1/111840912 [CTNNB1].
- ctnnb1/111840912 [CTNNB1] dissociates from ctnna2/ctnna1/111859271 [CTNNA].
- ctnnb1/111840912 [CTNNB1] activates the complex of lef1 group (lef1, tcf7, tcf7l2, tcf7l1a, tcf7l1b, 111852095 [LEF1]) + ep300a group (ep300a, crebbpa, 111843207 [EP300], 111853235 [EP300]).
- ctnna2/ctnna1/111859271 [CTNNA] inhibits chuk group.
- 111836509 [GSK3B]/111852698 [GSK3B] inhibits ctnnb1/111840912 [CTNNB1] by phosphorylation.
- The complex of 111834661 [PCDHA]/111859847 [PCDHA] + 111859887 [PCDHGC] inhibits ptk2ba/111841315 [PTK2B] and ptk2aa/111844688 [PTK2].
- ptk2ba/111841315 [PTK2B] inhibits rac1 group.
- ptk2ba/111841315 [PTK2B] inhibits 111836509 [GSK3B]/111852698 [GSK3B] by phosphorylation.
- rac1 group activates wasf1.
- 111859887 [PCDHGC] indirectly activates axin2/111843302 [AXIN2].
- axin2/111843302 [AXIN2] activates the complex of 111836509 [GSK3B]/111852698 [GSK3B] + apc/apc2/111856563 [APC] + csnk1a1.
- 111859887 [PCDHGC] inhibits ctnnb1/111840912 [CTNNB1].
- ppp1r1b inhibits ppp1cc group (ppp1cc, ppp1cb, ppp1caa, 111840498 [PPP1C], 111850693 [PPP1C], 111855133 [PPP1C], 111855420 [PPP1C]).
- cdh2 group binds ctnnb1/111840912 [CTNNB1], 111856097 [JUP] and ctnnd1/111861056 [CTNND1].
- cdh2 group activates egfra group (egfra, erbb2, 111841598 [EGFR], 111837750 [ERBB2]), fgfr1b/fgfr1a, met/111836018 [MET], flt4/kdr, igf1rb/igf1ra and pdgfra/pdgfrb.
- ctnnd1/111861056 [CTNND1] activates arhgap35a.
- arhgap35a inhibits rhoaa group.
- 111856097 [JUP] binds ctnna2/ctnna1/111859271 [CTNNA].
- ctnna2/ctnna1/111859271 [CTNNA] binds ajuba group (ajuba, wtip, limd1, 111832734 [AJUBA]), actb2/111854072 [ACTB_G1] and fmn1 group (fmn1, afdna, lima1a, vcla, actn4, actn1, 111852298 [LIMA1], 111854774 [LIMA1], 111835101 [TJP1], 111846729 [TJP1], 111850375 [VCL], 111859957 [ACTN1_4]).
- ctnna2/ctnna1/111859271 [CTNNA] activates the complex of wwc1 + nf2b/nf2a/111833066 [NF2].
- ajuba group indirectly activates the complex of tead1b group (tead1b, tead3a, 111833306 [TEAD], 111857413 [TEAD]) + wwtr1.
- ajuba group inhibits the complex of lats2/lats1 + mob1a/111833438 [MOB1].
- The complex of lats2/lats1 + mob1a/111833438 [MOB1] inhibits the complex of tead1b group + wwtr1 by phosphorylation.
- fmn1 group binds actb2/111854072 [ACTB_G1].
- ctnnb1/111840912 [CTNNB1] binds ctnna2/ctnna1/111859271 [CTNNA].
- wwc1 activates the complex of lats2/lats1 + mob1a/111833438 [MOB1].
- nf2b/nf2a/111833066 [NF2] activates the complex of sav1 + stk3.
- The complex of sav1 + stk3 activates lats2/lats1 by phosphorylation.
- pcdh20 group (pcdh20, pcdh11, pcdh1b, pcdh20l, pcdh7b, 111834140 [PCDHD1], 111836066 [PCDHD1], 111838542 [PCDHD1], 111842713 [PCDHD1]) inhibits ppp1cc group and ctnnb1/111840912 [CTNNB1].
- pcdh18a group (pcdh18a, pcdh12, pcdh8.1, pcdh8.2, pcdh19, pcdh10b, 111834687 [PCDH12_17_18], 111847302 [PCDH12_17_18], 111851519 [PCDH12_17_18], 111855590 [PCDH12_17_18], 111855591 [PCDH8], 111855593 [PCDH8], 111854400 [PCDH19], 111844247 [PCDH10], 111859792 [PCDH10]) indirectly activates the complex of 111836509 [GSK3B]/111852698 [GSK3B] + apc/apc2/111856563 [APC] + csnk1a1.
- pcdh12 group (pcdh18a, pcdh12, pcdh8.1, pcdh8.2, 111834687 [PCDH12_17_18], 111847302 [PCDH12_17_18], 111851519 [PCDH12_17_18], 111855590 [PCDH12_17_18], 111855591 [PCDH8], 111855593 [PCDH8]) activates taok2b group (taok2b, taok2, taok1a, taok1b, taok3a).
- pcdh12 group binds cdh11 group (cdh2, cdh11, 111845935 [CDH2], 111835305 [CDH11], 111839798 [CDH11]).
- taok2b group activates map2k3/111836901 [MAP2K3] by phosphorylation.
- map2k3/111836901 [MAP2K3] activates mapk14a group (mapk14a, mapk11, mapk12a, mapk13, 111840348 [P38], 111856186 [P38]) by phosphorylation.
- mapk14a group activates the complex of cdh2/111845935 [CDH2] + pcdh12 group + taok2b group.
- egfra group indirectly activates rras group (rras, rras2, mras, hras, kras, nras, 111849456 [MRAS], 111840699 [HRAS], 111842404 [KRAS]).
- rras group activates raf1b/raf1a.
- raf1b/raf1a activates map2k1/map2k2/map2k2a by phosphorylation.
- map2k1/map2k2/map2k2a activates mapk3/mapk1 by phosphorylation.
- pcdh10b group (pcdh18a, pcdh12, pcdh10b, 111834687 [PCDH12_17_18], 111847302 [PCDH12_17_18], 111851519 [PCDH12_17_18], 111855590 [PCDH12_17_18], 111844247 [PCDH10], 111859792 [PCDH10]) binds cdh2/111845935 [CDH2] and the complex of wasf1 + 111858373 [ABI2] + brk1 + nckap1l/nckap1/111838179 [NCKAP1] + cyfip1.
- The complex of wasf1 + 111858373 [ABI2] + brk1 + nckap1l/nckap1/111838179 [NCKAP1] + cyfip1 activates arpc5b group.
- actb2/111854072 [ACTB_G1] indirectly activates cdh2/111845935 [CDH2] and gabrr2a group (gabrr2a, gabra6a, gabra5, gabra1, gabra6b, gabra4, gabra3, gabrb2a, gabrb3, gabrb1, gabrd, gabrg3, gabrg2, gabrg1, gabrzb, gabrb4, 111838076 [GABRR], 111843043 [GABRR], 111843044 [GABRR], 111857978 [GABRR], 111833418 [GABRA], 111849377 [GABRA], 111857616 [GABRA], 111839578 [GABRB], 111849393 [GABRB], 111856287 [GABRB], 111833419 [GABRG], 111850243 [GABRG]).
- pcdh19 group (pcdh18a, pcdh12, pcdh19, 111834687 [PCDH12_17_18], 111847302 [PCDH12_17_18], 111851519 [PCDH12_17_18], 111855590 [PCDH12_17_18], 111854400 [PCDH19]) binds gabrr2a group and the complex of wasf1 + 111858373 [ABI2] + brk1 + nckap1l/nckap1/111838179 [NCKAP1] + cyfip1.
- erbin inhibits shoc2.
- shoc2 activates rras group.
- 111853092 [PKP1]/111855236 [PKP1] inhibits the complex of ywhaqb group (ywhaqb, ywhaba, ywhaz, ywhaqa, ywhae1, ywhah, ywhag1, ywhag2, 111844741 [YWHAB_Q_Z], 111844958 [YWHAB_Q_Z], 111850637 [YWHAE]) + wwtr1.
- pkp2 indirectly activates wwtr1.
- pcdh15b/111858182 [PCDH15] binds cdh23.
- cdh23 binds ush1c/ush1ga/ush1gb.
- ush1c/ush1ga/ush1gb binds myo1c group (myo1c, myo1g, myo1ea, myo1d, myo1ha, myo1f, myo7aa, 111838433 [MYO1], 111842224 [MYO1], 111846769 [MYO1], 111850203 [MYO1], 111850634 [MYO1], 111851598 [MYO1], 111854242 [MYO1], 111842606 [MYO7A]).
- cdh23 binds pcdh15b/111858182 [PCDH15].
- pcdh15b/111858182 [PCDH15] binds the complex of lhfpl5b group (lhfpl5b, lhfpl2, lhfpl6, lhfpl3, lhfpl4a, lhfpl4b, 111839288 [LHFPL], 111840315 [LHFPL], 111851296 [LHFPL], 111856191 [LHFPL], 111857823 [LHFPL]) + tmie/111841609 [TMIE] + tmc2b group (tmc2b, tmc1, tmc3, tmc8, tmc6b, tmc5, tmc7, tmc2a, tmc4) + cib2/111843538 [CIB2].
- wnt16 group activates the complex of lrp5 group + fzd10 group.
- The complex of lrp5 group + fzd10 group indirectly activates ctnnb1/111840912 [CTNNB1].
- ctnnb1/111840912 [CTNNB1] activates the complex of lef1 group + ep300a group.
- The complex of dsg2.1/111845956 [DSG2]/111850114 [DSG2] + 111845965 [DSC2] binds the complex of pkp2 group (pkp2, 111834512 [PKP3], 111853092 [PKP1], 111855236 [PKP1]) + 111835203 [DSP]/111845909 [DSP]/111850072 [DSP] + 111856097 [JUP].
- The complex of dsg2.1/111845956 [DSG2]/111850114 [DSG2] + 111845965 [DSC2] indirectly activates gja1b/gja1a and scn3b group (scn3b, scn1ba, scn2b, scn4ba, 111846241 [SCN3B], 111834092 [SCN1B], 111842583 [SCN1B], 111855323 [SCN4B], 111849749 [SCN5A], 111850087 [SCN5A]).
- The complex of pkp2 group + 111835203 [DSP]/111845909 [DSP]/111850072 [DSP] + 111856097 [JUP] binds krt1-c5 group (krt1-c5, krt18a.1, krt5, krt8, des, ngs, vim, vimr2, 111841817 [KRT1], 111842867 [KRT1], 111850795 [KRT1], 111850826 [KRT1], 111851700 [KRT1], 111856098 [KRT1], 111858079 [KRT1], 111858080 [KRT1], 111858113 [KRT1], 111835241 [KRT2], 111842869 [KRT2], 111851694 [KRT2], 111851695 [KRT2], 111844492 [DES], 111852232 [DES], 111834243 [VIM], 111838243 [VIM], 111845989 [VIM]).
- 111856097 [JUP] inhibits ctnnb1/111840912 [CTNNB1].
- dchs2/dchs1b/111851299 [DCHS1_2] binds fat4/111851363 [FAT4]/111855394 [FAT4].
- fat4/111851363 [FAT4]/111855394 [FAT4] binds amotl1/amotl2b, the complex of mpdz/111853118 [MPDZ] + pals1a/pals1b and rere.
- celsr3 group (celsr3, celsr2, celsr1a, 111837797 [CELSR1]) binds the complex of celsr3 group + vangl1/vangl2.
- fat2/fat1a/fat3a binds rere, nckap1l group (nckap1l, nckap1, cyfip1, brk1, wasf1, 111858373 [ABI2], 111838179 [NCKAP1]) and evla group (evla, enah, vasp, vaspb, 111833683 [EVL]).
- vangl1/vangl2 activates prickle2b group (prickle2b, prickle3, prickle1, 111842286 [PRICKLE]).
- wnt5b group (wnt5b, wnt5a, wnt11f2, wnt11) activates the complex of celsr3 group + fzd10 group.
- The complex of celsr3 group + fzd10 group activates ankrd6b/111857917 [ANKRD6].
- ankrd6b/111857917 [ANKRD6] activates daam2/daam1a/111844470 [DAAM].
- ankrd6b/111857917 [ANKRD6] indirectly activates rac1 group.
- daam2/daam1a/111844470 [DAAM] dissociates from rhoaa group.
- rhoaa group indirectly activates mapk8a group (mapk8a, mapk9, mapk10, 111839372 [JNK], 111848368 [JNK], 111855469 [JNK]).
- rac1 group indirectly activates mapk8a group.

Genes
- wnt2bb (111851081): protein Wnt-2b [K00182]
- wnt3 (111845138): wingless-type MMTV integration site family, member 3 [K00312]
- wnt3a (111845850): wingless-type MMTV integration site family, member 3 [K00312]
- wnt5b (111843135): wingless-type MMTV integration site family, member 5 [K00444]
- wnt5a (111848787): wingless-type MMTV integration site family, member 5 [K00444]
- wnt6b (111848415): wingless-type MMTV integration site family, member 6 [K00445]
- 111858301: wingless-type MMTV integration site family, member 6 [K00445]
- wnt7aa (111857077): protein Wnt-7a [K00572]
- wnt7b (111858601): protein Wnt-7b isoform X1 [K00572]
- 111848911: protein Wnt-8a-like [K00714]
- 111848912: protein Wnt-8a-like [K00714]
- wnt9b (111832887): wingless-type MMTV integration site family, member 9 [K01064]
- wnt9a (111845981): wingless-type MMTV integration site family, member 9 [K01064]
- 111858288: protein Wnt-10a isoform X1 [K01357]
- wnt11f2 (111835532): wingless-type MMTV integration site family, member 11 [K01384]
- wnt11 (111858442): wingless-type MMTV integration site family, member 11 [K01384]
- wnt16 (111844339): wingless-type MMTV integration site family, member 16 [K01558]
- apc (111835593): adenomatous polyposis coli protein isoform X1 [K02085]
- apc2 (111844637): adenomatous polyposis coli protein 2 [K02085]
- 111856563: adenomatous polyposis coli protein-like isoform X1 [K02085]
- 111840912: catenin beta-1-like isoform X1 [K02105]
- ctnnb1 (111852439): catenin beta-1 [K02105]
- fzd2 (111856026): frizzled-2 [K02235]
- fzd3 (111841130): frizzled-3 isoform X1 [K02329]
- 111855364: frizzled-3-like [K02329]
- fzd4 (111833774): frizzled-4 isoform X1 [K02354]
- 111840187: frizzled-8-like [K02375]
- fzd8a (111840658): frizzled-8 [K02375]
- fzd5 (111851607): frizzled-5 [K02375]
- fzd6 (111845208): frizzled-6 [K02376]
- fzd7a (111840639): frizzled-7-A-like [K02432]
- fzd1 (111846007): frizzled-2-like [K02432]
- 111852242: frizzled-1-like [K02432]
- fzd7b (111858287): frizzled-7-A-like [K02432]
- nfkb1 (111833172): nuclear factor NF-kappa-B p105 subunit isoform X1 [K02580]
- 111853948: nuclear factor NF-kappa-B p105 subunit-like [K02580]
- tcf7 (111839551): transcription factor 7-like 2 isoform X1 [K02620]
- 111840699: GTPase HRas-like [K02833]
- hras (111859528): GTPase HRas [K02833]
- 111841407: frizzled-9-like [K02842]
- 111847885: frizzled-9 [K02842]
- fzd10 (111851790): frizzled-10 [K02842]
- 111840837: low-density lipoprotein receptor-related protein 5-like [K03068]
- 111845669: LOW QUALITY PROTEIN: low-density lipoprotein receptor-related protein 6-like [K03068]
- 111847012: low-density lipoprotein receptor-related protein 6-like isoform X1 [K03068]
- lrp5 (111859471): low-density lipoprotein receptor-related protein 5 [K03068]
- 111836509: glycogen synthase kinase-3 beta-like isoform X1 [K03083; EC 2.7.11.26]
- 111852698: glycogen synthase kinase-3 beta isoform X1 [K03083; EC 2.7.11.26]
- 111841598: epidermal growth factor receptor-like [K04361; EC 2.7.10.1]
- egfra (111845900): epidermal growth factor receptor-like isoform X1 [K04361; EC 2.7.10.1]
- fgfr1b (111843816): fibroblast growth factor receptor 1-A-like isoform X1 [K04362; EC 2.7.10.1]
- fgfr1a (111857512): fibroblast growth factor receptor 1-A-like [K04362; EC 2.7.10.1]
- pdgfra (111850064): platelet-derived growth factor receptor alpha-like [K04363; EC 2.7.10.1]
- raf1b (111837477): RAF proto-oncogene serine/threonine-protein kinase isoform X1 [K04366; EC 2.7.11.1]
- raf1a (111840300): RAF proto-oncogene serine\/threonine-protein kinase-like isoform X1 [K04366; EC 2.7.11.1]
- map2k1 (111845607): dual specificity mitogen-activated protein kinase kinase 1 [K04368; EC 2.7.12.2]
- map2k2 (111836645): dual specificity mitogen-activated protein kinase kinase 2 [K04369; EC 2.7.12.2]
- map2k2a (111860367): dual specificity mitogen-activated protein kinase kinase 2 [K04369; EC 2.7.12.2]
- mapk3 (111835825): mitogen-activated protein kinase 1-like [K04371; EC 2.7.11.24]
- mapk1 (111857802): mitogen-activated protein kinase 1 [K04371; EC 2.7.11.24]
- 111843302: axin-2-like isoform X1 [K04385]
- axin2 (111848373): LOW QUALITY PROTEIN: axin-2 [K04385]
- 111853849: ras-related C3 botulinum toxin substrate 1-like isoform X1 [K04392]
- 111853850: ras-related C3 botulinum toxin substrate 1-like [K04392]
- rac1 (111856067): ras-related C3 botulinum toxin substrate 1 [K04392]
- 111834408: cell division control protein 42 homolog isoform X1 [K04393]
- cdc42 (111834477): cell division control protein 42 homolog isoform X1 [K04393]
- cdc42l (111835374): cell division control protein 42 homolog isoform X1 [K04393]
- stk3 (111845084): serine/threonine-protein kinase 3 [K04412]
- taok2b (111833200): serine\/threonine-protein kinase TAO2-like isoform X1 [K04429; EC 2.7.11.1]
- taok2 (111833742): serine/threonine-protein kinase TAO2 isoform X1 [K04429; EC 2.7.11.1]
- taok1a (111840275): serine\/threonine-protein kinase TAO1-like [K04429; EC 2.7.11.1]
- taok1b (111842818): serine/threonine-protein kinase TAO1 [K04429; EC 2.7.11.1]
- taok3a (111844168): serine/threonine-protein kinase TAO3 [K04429; EC 2.7.11.1]
- 111836901: dual specificity mitogen-activated protein kinase kinase 3-like [K04432; EC 2.7.12.2]
- map2k3 (111847733): dual specificity mitogen-activated protein kinase kinase 3 isoform X1 [K04432; EC 2.7.12.2]
- 111839372: mitogen-activated protein kinase 10-like isoform X1 [K04440; EC 2.7.11.24]
- 111848368: mitogen-activated protein kinase 8 isoform X1 [K04440; EC 2.7.11.24]
- mapk8a (111850356): mitogen-activated protein kinase 8 isoform X1 [K04440; EC 2.7.11.24]
- mapk9 (111850762): mitogen-activated protein kinase 9-like [K04440; EC 2.7.11.24]
- mapk10 (111852585): mitogen-activated protein kinase 10 isoform X1 [K04440; EC 2.7.11.24]
- 111855469: mitogen-activated protein kinase 9-like isoform X1 [K04440; EC 2.7.11.24]
- mapk14a (111835993): mitogen-activated protein kinase 14A isoform X1 [K04441; EC 2.7.11.24]
- 111840348: mitogen-activated protein kinase 14A-like isoform X1 [K04441; EC 2.7.11.24]
- mapk11 (111845666): mitogen-activated protein kinase 11-like isoform X1 [K04441; EC 2.7.11.24]
- mapk12a (111845679): mitogen-activated protein kinase 12-like [K04441; EC 2.7.11.24]
- mapk13 (111853904): mitogen-activated protein kinase 13-like [K04441; EC 2.7.11.24]
- 111856186: mitogen-activated protein kinase 14A-like isoform X1 [K04441; EC 2.7.11.24]
- chuk (111836749): inhibitor of nuclear factor kappa-B kinase subunit alpha [K04467; EC 2.7.11.10]
- tcf7l1a (111837756): transcription factor 7-like 1-A isoform X1 [K04490]
- tcf7l1b (111857498): transcription factor 7-like 1 [K04490]
- tcf7l2 (111858155): transcription factor 7-like 2 isoform X1 [K04491]
- lef1 (111837376): lymphoid enhancer-binding factor 1 [K04492]
- 111852095: lymphoid enhancer-binding factor 1-like [K04492]
- 111843207: CREB-binding protein-like isoform X1 [K04498; EC 2.3.1.48]
- ep300a (111845232): histone acetyltransferase p300-like isoform X1 [K04498; EC 2.3.1.48]
- 111853235: histone acetyltransferase p300-like isoform X1 [K04498; EC 2.3.1.48]
- crebbpa (111860582): CREB-binding protein-like isoform X1 [K04498; EC 2.3.1.48]
- psen1 (111852014): presenilin 1 [K04505; EC 3.4.23.-]
- vangl1 (111852701): vang-like [K04510]
- vangl2 (111854585): vang-like [K04510]
- prickle2b (111834578): prickle [K04511]
- 111842286: prickle [K04511]
- prickle3 (111847815): prickle [K04511]
- prickle3 (111856999): prickle [K04511]
- prickle1 (111858649): prickle [K04511]
- daam2 (111834343): disheveled-associated activator of morphogenesis 2-like isoform X1 [K04512]
- 111844470: disheveled-associated activator of morphogenesis 1-like isoform X1 [K04512]
- daam1a (111851016): disheveled-associated activator of morphogenesis 1 isoform X1 [K04512]
- 111839832: rho-related GTP-binding protein RhoA-D [K04513]
- rhoaa (111842305): rho-related GTP-binding protein RhoA-C-like [K04513]
- 111851074: rho-related GTP-binding protein RhoA-D-like [K04513]
- rhoab (111855859): transforming protein RhoA [K04513]
- 111857025: rho-related GTP-binding protein RhoA-C-like isoform X1 [K04513]
- 111860004: transforming protein RhoA-like [K04513]
- rock1 (111845883): rho-associated protein kinase 1 [K04514; EC 2.7.11.39]
- psen2 (111835702): presenilin 2 [K04522; EC 3.4.23.-]
- 111837797: cadherin EGF LAG seven-pass G-type receptor 1 [K04600]
- celsr1a (111853398): cadherin EGF LAG seven-pass G-type receptor 1 isoform X1 [K04600]
- celsr2 (111844723): cadherin EGF LAG seven-pass G-type receptor 2 [K04601]
- celsr2 (111853350): cadherin EGF LAG seven-pass G-type receptor 2-like [K04601]
- celsr3 (111855827): cadherin EGF LAG seven-pass G-type receptor 3 [K04602]
- nfkbiaa (111841750): NF-kappa-B inhibitor alpha-like [K04734]
- nfkbiab (111852632): NF-kappa-B inhibitor alpha [K04734]
- 111851986: putative transcription factor p65 homolog [K04735]
- 111855422: putative transcription factor p65 homolog [K04735]
- 111849749: sodium channel protein type 4 subunit alpha-like [K04838]
- 111850087: sodium channel protein type 4 subunit alpha-like isoform X1 [K04838]
- 111834092: sodium channel subunit beta-1-like [K04845]
- scn1ba (111840176): sodium channel subunit beta-1-like isoform X1 [K04845]
- 111842583: sodium channel subunit beta-1-like [K04845]
- scn2b (111854956): sodium channel subunit beta-2 isoform X1 [K04846]
- 111846241: sodium channel subunit beta-3-like isoform X1 [K04847]
- scn3b (111851305): sodium channel subunit beta-3 isoform X1 [K04847]
- scn4ba (111854955): sodium channel subunit beta-4 [K04848]
- 111855323: sodium channel subunit beta-4-like [K04848]
- 111837750: receptor tyrosine-protein kinase erbB-2-like [K05083; EC 2.7.10.1]
- erbb2 (111854099): receptor tyrosine-protein kinase erbB-2 [K05083; EC 2.7.10.1]
- igf1rb (111845000): insulin-like growth factor 1 receptor [K05087; EC 2.7.10.1]
- igf1ra (111845734): insulin-like growth factor 1 receptor isoform X1 [K05087; EC 2.7.10.1]
- pdgfrb (111855164): platelet-derived growth factor receptor beta isoform X1 [K05089; EC 2.7.10.1]
